mannitol biosynthesis

Organism: Corchorus capsularis
Source: CcapsularisCyc enzyme list, placed on PMN pathways by enzyme name (computationally predicted pathway/genome database)

Reactions in order:
1. β-D-fructofuranose 6-phosphate <=> D-mannopyranose 6-phosphate (EC 5.3.1.8; MANNPISOM-RXN)
   enzyme: mannose-6-phosphate isomerase, encoded by CCACVL1_13116
2. D-mannopyranose 6-phosphate + NADPH + H+ => NADP+ + D-mannitol 1-phosphate (EC 1.1.1.224; MANNOSE-6-PHOSPHATE-6-REDUCTASE-RXN)
   enzyme: mannose 6-phosphate reductase, encoded by CCACVL1_16749, CCACVL1_16750, CCACVL1_16751
3. H2O + D-mannitol 1-phosphate => phosphate + D-mannitol (EC 3.1.3.22; MANNITOL-1-PHOSPHATASE-RXN)
   no enzyme is linked to this step in the database

Genes (4): CCACVL1_13116, CCACVL1_16749, CCACVL1_16750, CCACVL1_16751

Identifier: PWY-3881
Pathway class: Alditol Biosynthesis
Evidence in the reference record: computational

Summary (from the reference record of this pathway):
Mannitol, a six carbon polyol, is the most widely distributed sugar alcohol in nature and has been reported in more than 100 species of vascular plants. Mannitol is known as a 'compatible solute' because its accumulation does not interfere with normal metabolism. High compatible solute concentrations prevent loss of water or balance salt accumulation; however protection may also occur at concentrations too low for significant osmotic effects. It has been suggested that sugar alcohols, because of their water-like hydroxyl groups, may mimic the structure of water and maintain an artificial sphere of hydration around macromolecules. They have also been postulated as scavengers of activated oxygen species preventing peroxidation of lipids and resulting cell damage. In plants, mannitol comprises a significant portion of the soluble carbohydrates in many species. Mannitol synthesis occurs simultaneously with either sucrose synthesis or with raffinose saccharide synthesis. To date no plants have been found that only produce mannitol. Mannitol is a major photosynthetic product and form of transportable carbohydrate comprising 10 to 60% of the soluble carbohydrates. Additionally, mannitol-producing plants exhibit a high degree of salt tolerance. In higher plants, mannitol biosynthesis occurs via the isomerization of fructose-6-phosphate to mannose-6-phosphate which is in turn converted to mannitol-1-phosphate by the NADPH-dependent mannose-6-phosphate reductase, M6PR. The final step of conversion of mannitol-1-phosphate to mannitol is irreversible. Interestingly, transgenic Arabidopsis plants overexpressing Apium graveolens M6PR were shown to produce mannitol but also a mannitol-derivative: 1-O-β-D-glucopyranosyl-D-mannitol (GPM), one of two constituents of the industrial sweetener isomalt. Incidentally, these transgenic plants were also shown to have increased salt-tolerance without any observed phenotypical defects.
